MapMan bin: Multi-process regulation > Rop-GTPase regulatory system > GTPase interactive protein kinase (NCRK)
Species: Tripterygium wilfordii
Database: MapMan bin assignment (PLAZA 5.0)
Identifier: 27.4.6
Parent bin: Multi-process regulation > Rop-GTPase regulatory system

Genes assigned to this bin (1):
- TWI31G1473
